Organism: Manihot esculenta
Source: CassavaCyc enzyme list, placed on PMN pathways by enzyme name (computationally predicted pathway/genome database)

Steps:
1. (2S)-naringenin + dioxygen + NADPH => apigenin + NADP+ + 2 H2O (EC 1.14.13)
   enzyme: apigenin synthase, encoded by Manes.04G030000
2. apigenin + a reduced [NADPH-hemoprotein reductase] + dioxygen => luteolin + an oxidized [NADPH-hemoprotein reductase] + H2O (EC 1.14.14.82)
   no enzyme is linked to this step in the database
3. S-adenosyl-L-methionine + luteolin => H+ + S-adenosyl-L-homocysteine + chrysoeriol (EC 2.1.1.42)
   no enzyme is linked to this step in the database
4. chrysoeriol + a reduced [NADPH-hemoprotein reductase] + dioxygen => 3'-O-methyltricetin + an oxidized [NADPH-hemoprotein reductase] + H2O (EC 1.14.14.M29)
   no enzyme is linked to this step in the database
5. S-adenosyl-L-methionine + 3'-O-methyltricetin => H+ + S-adenosyl-L-homocysteine + 3',5'-O-dimethyltricetin (EC 2.1.1.169)
   no enzyme is linked to this step in the database

Genes (1): Manes.04G030000

The pathway described above is: tricin biosynthesis

Identifier: PWY-7995
Pathway class: Flavonol Biosynthesis
Linked pathways: (2S)-naringenin -> flavonoid biosynthesis
Expected taxonomic range: Magnoliopsida
Expected taxonomic range: Magnoliopsida
References: PMID 26082402, 20730995, 25667313, 17350657, 17089164, 22705359, 20006366, 17943312

Summary (from the reference record of this pathway):
Tricin is a flavonoid typically distributed in sedges, palms, and grasses, including cereal crops such as rice (Oryza sativa), wheat (Triticum aestivum), barley (Hordeum vulgare), maize (Zea mays), and sorghum (Sorghum bicolor). It is found mostly as O-linked conjugates that serve as allelochemicals [PMID 20730995] and insect deterrents. Tricin is also found as a flavonoid monomer in monocot lignin, representing the first non-monolignol monomer involved in lignification [PMID 25667313]. Tricin is considered a major candidate to be developed as a nutraceutical because of its antioxidant [PMID 17350657], anticancer [PMID 17089164], anti-inflammatory [PMID 22705359], and cardiovascular-protective properties [PMID 20006366]. Tricin is produced in rice from the flavanone (2S)-naringenin, which is converted into the flavone apigenin. Two enzymatically distinct flavone synthases occur in plants - the soluble Fe2+/2-oxoglutarate-dependent dioxygenase EC 1.14.20.5, flavone synthase I, and the cytochrome P-450 EC 1.14.19.76, flavone synthase II. It has been shown that only the latter contributes to tricin formation, forming [PMID 26082402]. apigenin is hydroxylated at the C-3' position, followed by methylation of the hydroxyl group to form chrysoeriol. The main enzyme responsible for the hydroxylation is the cytochrmome P-450 CYP75B4, as a mutation in this gene results in complete absence of tricin derivatives [PMID 26082402]. The methylation can be catalyzed by a number of O-methyltransferases, such as ROMT-9 [PMID 26082402] and ROMT-15 [PMID 17943312]. CYP75B4 then catalyzes an additional hydroxylation, this time at position 5', forming selgin, which is methylated to tricin [PMID 26082402]. Note that tricin can also be formed from tricetin by the action of EC 2.1.1.175, tricin synthase, as described in tricetin methylation.
